L-leucine biosynthesis in Rhizomicrobium palustre

Class: Amino-acid biosynthesis. Proteins placed by automatic annotation (unreviewed entries).

Sub-pathway: L-leucine from 3-methyl-2-oxobutanoate
Step 1 of 4: 2-isopropylmalate synthase (EC 2.3.3.13). Genes: leuA (FHS83_000763, A0A846MW44)
  3-methyl-2-oxobutanoate + acetyl-CoA + H2O = (2S)-2-isopropylmalate + CoA + H(+) [RHEA:21524]
Step 2 of 4: 3-isopropylmalate dehydratase (EC 4.2.1.33). Genes: leuC (FHS83_001593, A0A846MYI8), leuD (FHS83_002150, A0A846N0R5)
  (2R,3S)-3-isopropylmalate = (2S)-2-isopropylmalate [RHEA:32287]
Step 3 of 4: 3-isopropylmalate dehydrogenase (EC 1.1.1.85). Genes: leuB (FHS83_002149, A0A846N0F3)
  (2R,3S)-3-isopropylmalate + NAD(+) = 4-methyl-2-oxopentanoate + CO2 + NADH [RHEA:32271]
Step 4 of 4: branched-chain-amino-acid transaminase (EC 2.6.1.42). Genes: ilvE (FHS83_001055, A0A846MXN0)
  L-valine + 2-oxoglutarate = 3-methyl-2-oxobutanoate + L-glutamate [RHEA:24813]
  L-isoleucine + 2-oxoglutarate = (S)-3-methyl-2-oxopentanoate + L-glutamate [RHEA:24801]
  L-leucine + 2-oxoglutarate = 4-methyl-2-oxopentanoate + L-glutamate [RHEA:18321]
